Peptidyl-diphthamide biosynthesis in Buphagus erythrorhynchus

Class: Protein modification. Proteins placed by automatic annotation (unreviewed entries).

Member: diphthine methyl ester synthase (EC 2.1.1.314). Genes: Dph5 (BUPERY_R07229, A0A7L3HIE8)
  2-[(3S)-amino-3-carboxypropyl]-L-histidyl-[translation elongation factor 2] + 4 S-adenosyl-L-methionine = diphthine methyl ester-[translation elongation factor 2] + 4 S-adenosyl-L-homocysteine + 3 H(+) [RHEA:42652]
Other members. Genes: Dph2 (BUPERY_R03137, A0A7L3HSN4)
